# Glyma.13G187500 targets

Organism: Glycine max
Source: PlantRegMap
Method: promoter motif matches that lie in conserved elements or pass the FunTFBS conservation filter

Targets with a functional binding site (FunTFBS) (10):
Glyma.04G082900 Glyma.10G053700 Glyma.16G171800 Glyma.02G251300 Glyma.10G240300 Glyma.10G008200 Glyma.16G217500 Glyma.15G236300 Glyma.17G023200 Glyma.07G251100

Targets with a motif in a conserved element (61):
Glyma.13G011200, Glyma.17G222600, Glyma.07G052100, Glyma.15G018700, Glyma.03G032400, Glyma.06G055900, Glyma.12G072900, Glyma.17G139500, Glyma.02G153700, Glyma.01G118100, Glyma.03G242800, Glyma.02G164200, Glyma.07G031700, Glyma.19G112800, Glyma.16G020800, Glyma.19G048400, Glyma.01G235000, Glyma.01G151400, Glyma.07G051800, Glyma.02G197300, Glyma.16G021000, Glyma.18G063300, Glyma.07G127400, Glyma.13G021100, Glyma.03G078800,
Glyma.14G153900, Glyma.12G184100, Glyma.07G084400, Glyma.12G060600, Glyma.06G289800, Glyma.13G022700, Glyma.08G192700, Glyma.13G209400, Glyma.15G272900, Glyma.03G108800, Glyma.07G035900, Glyma.16G080200, Glyma.09G138300, Glyma.01G135500, Glyma.17G114900, Glyma.03G108200, Glyma.11G137100, Glyma.13G021800, Glyma.11G007900, Glyma.10G224900, Glyma.10G020700, Glyma.17G023600, Glyma.12G147300, Glyma.04G222100, Glyma.15G089600,
Glyma.19G091800, Glyma.16G026900, Glyma.10G104600, Glyma.19G018200, Glyma.13G012100, Glyma.08G200400, Glyma.14G102800, Glyma.17G079500, Glyma.14G179400, Glyma.04G055800, Glyma.13G284400
